# Protein homeostasis > ubiquitin-proteasome system > 26S proteasome > 19S regulatory particle > ATPase components > regulatory component RPT3

Organism: Lactuca sativa
Source: MapMan bin assignment (PLAZA 5.0)

Genes assigned to this bin (2):
- Lsat_1_v5_gn_5_177280
- Lsat_1_v5_gn_8_99721

Identifier: 19.2.5.2.1.3
Parent bin: Protein homeostasis > ubiquitin-proteasome system > 26S proteasome > 19S regulatory particle > ATPase components
